RNA degradation - Pelodiscus sinensis (Chinese soft-shelled turtle)
KEGG pathway pss03018
Organism: Pelodiscus sinensis (Chinese soft-shelled turtle) (Eukaryotes > Animals > Reptiles > Testudines)
Derived from the reference map by orthology, which does not show that the pathway is active here.
Class: Genetic Information Processing > Folding, sorting and degradation

The correct processing, quality control and turnover of cellular RNA molecules are critical to many aspects in the expression of genetic information. In eukaryotes, two major pathways of mRNA decay exist and both pathways are initiated by poly(A) shortening of the mRNA. In the 5' to 3' pathway, this is followed by decapping which then permits the 5' to 3' exonucleolytic degradation of transcripts. In the 3' to 5' pathway, the exosome, a large multisubunit complex, plays a key role. The exosome exists in archaeal cells, too. In bacteria, endoribonuclease E, a key enzyme involved in RNA decay and processing, organizes a protein complex called degradosome. RNase E or R interacts with the phosphate-dependent exoribonuclease polynucleotide phosphorylase, DEAD-box helicases, and additional factors in the RNA-degrading complex.

Interactions and regulation (reference wiring, genes placed by orthology)
PAN2 binds PAN3.
PABPC1L/PABPC1/PABPC4 binds BTG2 group (BTG2, TOB1, BTG4, TOB2, BTG1, 102446080 [TOB]).
PABPC1L/PABPC1/PABPC4 activates PAN3 by binding.
PABPC1L/PABPC1/PABPC4 activates CNOT7/CNOT8.

Genes
PFKM (102448872): ATP-dependent 6-phosphofructokinase, muscle type isoform X1 [K00850; EC 2.7.1.11]
PFKL (102450200): 6-phosphofructokinase 1 [K00850; EC 2.7.1.11]
PFKP (102461918): ATP-dependent 6-phosphofructokinase, platelet type [K00850; EC 2.7.1.11]
PNPT1 (102454975): polyribonucleotide nucleotidyltransferase 1, mitochondrial [K00962; EC 2.7.7.8]
PNLDC1 (102445710): poly(A)-specific ribonuclease PNLDC1 [K01148; EC 3.1.13.4]
PARN (102459670): poly(A)-specific ribonuclease PARN isoform X2 [K01148; EC 3.1.13.4]
ENO2 (102451741): gamma-enolase [K01689; EC 4.2.1.11]
ENO3 (102454770): beta-enolase [K01689; EC 4.2.1.11]
ENO1 (102463011): alpha-enolase isoform X1 [K01689; EC 4.2.1.11]
TENT4A (102449378): non-canonical poly(A) RNA polymerase PAPD7 isoform X1 [K03514; EC 2.7.7.19]
TENT4B (102449438): non-canonical poly(A) RNA polymerase PAPD5 isoform X1 [K03514; EC 2.7.7.19]
EXOSC9 (102444140): exosome complex component RRP45 [K03678]
EXOSC2 (102454732): exosome complex component RRP4 [K03679]
HSPA9 (102444593): stress-70 protein, mitochondrial [K04043]
HSPD1 (102449187): 60 kDa heat shock protein, mitochondrial [K04077; EC 5.6.1.7]
EXOSC1 (102454411): exosome complex component CSL4 [K07573]
CNOT4 (102461652): CCR4-NOT transcription complex subunit 4 [K10643; EC 2.3.2.27]
EXOSC4 (102453382): exosome complex component RRP41 [K11600]
PAN2 (102457145): PAN2-PAN3 deadenylation complex catalytic subunit PAN2 [K12571; EC 3.1.13.4]
PAN3 (102460802): PAB-dependent poly(A)-specific ribonuclease subunit 3 [K12572]
CNOT3 (102444604): CCR4-NOT transcription complex subunit 3 [K12580]
CNOT7 (102449459): CCR4-NOT transcription complex subunit 7/8 [K12581]
CNOT8 (102451328): CCR4-NOT transcription complex subunit 7/8 [K12581]
DCPS (102454492): m7GpppX diphosphatase isoform X1 [K12584; EC 3.6.1.59]
DIS3 (102456404): exosome complex exonuclease DIS3/RRP44 [K12585; EC 3.1.13.-]
EXOSC8 (102448561): exosome complex component RRP43 [K12586]
EXOSC7 (102449425): exosome complex component RRP42 [K12589]
EXOSC10 (102452155): exosome complex exonuclease RRP6 [K12591; EC 3.1.13.-]
C1D (102447637): exosome complex protein LRP1 [K12592]
MPHOSPH6 (102453506): M-phase phosphoprotein 6, animal type [K12593]
ZCCHC7 (102448810): protein AIR1/2 [K12597]
MTREX (102457515): exosome RNA helicase MTR4 [K12598; EC 5.6.2.6]
SKIC3 (102443482): superkiller protein 3 [K12600]
SKIC8 (102453886): WD repeat-containing protein 61 [K12602]
CNOT6 (102454438): CCR4-NOT transcription complex subunit 6 [K12603; EC 3.1.13.4]
CNOT6L (102460953): CCR4-NOT transcription complex subunit 6-like isoform X2 [K12603; EC 3.1.13.4]
CNOT1 (102449063): CCR4-NOT transcription complex subunit 1 [K12604]
CNOT2 (102460265): CCR4-NOT transcription complex subunit 2 [K12605]
CNOT9 (102458243): CCR4-NOT transcription complex subunit 9 [K12606]
CNOT10 (102452187): CCR4-NOT transcription complex subunit 10 [K12607]
DCP1A (102446857): mRNA-decapping enzyme 1A isoform X1 [K12610; EC 3.-.-.-]
DCP1B (102463435): mRNA-decapping enzyme 1B [K12611; EC 3.-.-.-]
DCP2 (102463280): m7GpppN-mRNA hydrolase isoform X1 [K12613; EC 3.6.1.62]
DDX6 (102460100): probable ATP-dependent RNA helicase DDX6 [K12614; EC 5.6.2.7]
EDC3 (102459801): enhancer of mRNA-decapping protein 3 [K12615]
EDC4 (102456298): enhancer of mRNA-decapping protein 4 [K12616]
PATL1 (102462459): DNA topoisomerase 2-associated protein PAT1 [K12617]
XRN1 (102459789): 5'-3' exoribonuclease 1 isoform X2 [K12618; EC 3.1.13.-]
XRN2 (102452295): 5'-3' exoribonuclease 2 [K12619; EC 3.1.13.-]
LSM1 (102461981): U6 snRNA-associated Sm-like protein LSm1 [K12620]
LSM2 (102451592): U6 snRNA-associated Sm-like protein LSm2 [K12621]
LSM3 (102462854): U6 snRNA-associated Sm-like protein LSm3 [K12622]
LSM4 (102464015): U6 snRNA-associated Sm-like protein LSm4 [K12623]
LSM5 (102448007): U6 snRNA-associated Sm-like protein LSm5 [K12624]
LSM6 (102455265): U6 snRNA-associated Sm-like protein LSm6 [K12625]
LSM7 (102448011): U6 snRNA-associated Sm-like protein LSm7 [K12626]
LSM8 (102448812): U6 snRNA-associated Sm-like protein LSm8 [K12627]
PABPC1L (102453767): polyadenylate-binding protein [K13126]
PABPC1 (102459945): polyadenylate-binding protein [K13126]
PABPC4 (102461623): polyadenylate-binding protein [K13126]
DHX36 (102447260): ATP-dependent RNA helicase DHX36 [K14442; EC 5.6.2.6]
102446080: protein Tob/BTG [K14443]
BTG2 (102448436): protein Tob/BTG [K14443]
TOB1 (102451193): protein Tob/BTG [K14443]
BTG4 (102452265): protein Tob/BTG [K14443]
TOB2 (102454057): protein Tob/BTG [K14443]
BTG1 (102456067): protein Tob/BTG [K14443]
DIS3L (102444311): DIS3-like exonuclease 1 [K18681; EC 3.1.13.-]
